Organism: Selaginella moellendorffii
Source: MapMan bin assignment (PLAZA 5.0)

Genes assigned to this bin (1):
- SMO298G0028

MapMan bin: Vesicle trafficking > post-Golgi trafficking > vesicle tethering > Golgin-mediated tethering > golgin (GC5/TMF)
Identifier: 22.3.4.10.6
Parent bin: Vesicle trafficking > post-Golgi trafficking > vesicle tethering > Golgin-mediated tethering
